# Amino acid metabolism > degradation > aromatic amino acid > aromatic-amino-acid aminotransferase

Organism: Pisum sativum
Source: MapMan bin assignment (PLAZA 5.0)

Genes assigned to this bin (1):
- Psat7g253520

Identifier: 4.2.8.1
Parent bin: Amino acid metabolism > degradation > aromatic amino acid
